# Carotenoid biosynthesis - Miscanthus floridulus
KEGG pathway mflo00906
Organism: Miscanthus floridulus (Eukaryotes > Plants > Monocots > Grass family)
Genes are placed on KEGG's reference pathway by orthology. The organism may not use every step.
Class: Metabolism > Metabolism of terpenoids and polyketides

Lycopene biosynthesis, geranylgeranyl-PP => lycopene (module M00097, complete in this genome)
Step 1: Geranylgeranyl diphosphate => Prephytoene diphosphate. 2 Geranylgeranyl diphosphate <=> Diphosphate + Prephytoene diphosphate (R02065, EC 2.5.1.32). Catalysed by 15-cis-phytoene synthase: 136502712, 136528006, 136529567, 136535071, 136542249, 136542250.
Step 2: Prephytoene diphosphate => 15-cis-Phytoene. Prephytoene diphosphate <=> Diphosphate + 15-cis-Phytoene (R04218, EC 2.5.1.32). Catalysed by 15-cis-phytoene synthase: 136502712, 136528006, 136529567, 136535071, 136542249, 136542250.
Step 3: 15-cis-Phytoene => 15,9'-dicis-Phytofluene. 15-cis-Phytoene + Plastoquinone <=> 15,9'-dicis-Phytofluene + Plastoquinol (R09653, EC 1.3.5.5). Catalysed by 15-cis-phytoene desaturase: 136468381, 136491676.
Step 4: 15,9'-dicis-Phytofluene => 9,15,9'-tricis-zeta-Carotene. 15,9'-dicis-Phytofluene + Plastoquinone <=> 9,15,9'-tricis-zeta-Carotene + Plastoquinol (R09654, EC 1.3.5.5). Catalysed by 15-cis-phytoene desaturase: 136468381, 136491676.
Step 5: 9,15,9'-tricis-zeta-Carotene <=> 9,9'-dicis-zeta-Carotene (R09655, EC 5.2.1.12). Catalysed by zeta-carotene isomerase: 136504846, 136504911.
Step 6: 9,9'-dicis-zeta-Carotene => 7,9,9'-tricis-Neurosporene. 9,9'-dicis-zeta-Carotene + Quinone <=> 7,9,9'-tricis-Neurosporene + Hydroquinone (R09656, EC 1.3.5.6). Catalysed by zeta-carotene desaturase: 136541581, 136545392.
Step 7: 7,9,9'-tricis-Neurosporene => 7,9,7',9'-tetracis-Lycopene. 7,9,9'-tricis-Neurosporene + Quinone <=> 7,9,7',9'-tetracis-Lycopene + Hydroquinone (R09658, EC 1.3.5.6). Catalysed by zeta-carotene desaturase: 136541581, 136545392.
Step 8: 7,9,7',9'-tetracis-Lycopene <=> Lycopene (R07512, EC 5.2.1.13). Catalysed by prolycopene isomerase: 136483831, 136484007, 136486550.
Step 9: From the product of step 2: 15-cis-Phytoene => all-trans-Phytofluene. Reaction R09692. No gene is listed for this step.
Step 10: all-trans-Phytofluene => all-trans-zeta-Carotene. all-trans-Phytofluene + Acceptor <=> all-trans-zeta-Carotene + Reduced acceptor (R04787, EC 1.3.5.5). Catalysed by 15-cis-phytoene desaturase: 136468381, 136491676.
Step 11: all-trans-zeta-Carotene => all-trans-Neurosporene. all-trans-zeta-Carotene + Reduced acceptor + Oxygen <=> all-trans-Neurosporene + 2 H2O + Acceptor (R04798, EC 1.3.5.6). Catalysed by zeta-carotene desaturase: 136541581, 136545392.
Step 12: all-trans-Neurosporene => Lycopene. all-trans-Neurosporene + Reduced acceptor + Oxygen <=> Lycopene + Acceptor + 2 H2O (R04800, EC 1.3.5.6). Catalysed by zeta-carotene desaturase: 136541581, 136545392.

Abscisic acid biosynthesis, plants, 9'-cis-neoxanthin/9-cis-violaxanthin => abscisic acid (module M00372, complete in this genome)
Step 1: 9'-cis-Neoxanthin => Xanthoxin. 9'-cis-Neoxanthin + Oxygen <=> Xanthoxin + C25-Allenic-apo-aldehyde (R06952, EC 1.13.11.51). Catalysed by 9-cis-epoxycarotenoid dioxygenase: 136464238, 136464249, 136470907, 136472192, 136477959, 136505129, 136505172, 136508795, 136510304, 136538566, 136545192, 136550910.
Step 2: New starting compound: 9-cis-Violaxanthin => Xanthoxin. 9-cis-Violaxanthin + Oxygen <=> Xanthoxin + C25-Epoxy-apo-aldehyde (R06953, EC 1.13.11.51). Catalysed by 9-cis-epoxycarotenoid dioxygenase: 136464238, 136464249, 136470907, 136472192, 136477959, 136505129, 136505172, 136508795, 136510304, 136538566, 136545192, 136550910.
Step 3: Xanthoxin => Abscisic aldehyde. Xanthoxin + NAD+ <=> Abscisic aldehyde + NADH + H+ (R06954, EC 1.1.1.288). Catalysed by xanthoxin dehydrogenase: 136534305.
Step 4: Abscisic aldehyde => Abscisate. Abscisic aldehyde + H2O + Oxygen <=> Abscisate + Hydrogen peroxide (R06957, EC 1.2.3.14). Catalysed by abscisic-aldehyde oxidase: 136541268, 136541471, 136549414, 136549586.

Lutein biosynthesis, plants, lycopene => lutein (module M01040, complete in this genome)
Step 1: Lycopene <=> delta-Carotene (R06963, EC 5.5.1.18). Catalysed by lycopene epsilon-cyclase: 136450070, 136456162, 136456164.
Step 2: delta-Carotene <=> alpha-Carotene (R06962, EC 5.5.1.19). Catalysed by lycopene beta-cyclase: 136466763, 136475945.
Step 3: alpha-Carotene => Zeinoxanthin. alpha-Carotene + 2 Reduced ferredoxin + H+ + Oxygen <=> Zeinoxanthin + 2 Oxidized ferredoxin + H2O (R07530, EC 1.14.15.24, 1.14.-.-). Catalysed by beta-carotene 3-hydroxylase: 136493514, 136509058, 136540749; beta-ring hydroxylase: 136464776, 136468028.
Step 4: Zeinoxanthin => Lutein. Zeinoxanthin + [Reduced NADPH---hemoprotein reductase] + Oxygen <=> Lutein + [Oxidized NADPH---hemoprotein reductase] + H2O (R07531, EC 1.14.14.158). Catalysed by carotenoid epsilon hydroxylase: 136488902, 136539411, 136541331.

Xanthophyll cycle (module M01046, complete in this genome)
Step 1: Violaxanthin => Antheraxanthin. Violaxanthin + Ascorbate <=> Antheraxanthin + Dehydroascorbate + H2O (R07178, EC 1.23.5.1). Catalysed by violaxanthin de-epoxidase: 136496717.
Step 2: Antheraxanthin => Zeaxanthin. Antheraxanthin + Ascorbate <=> Zeaxanthin + Dehydroascorbate + H2O (R07179, EC 1.23.5.1). Catalysed by violaxanthin de-epoxidase: 136496717.
Step 3: Zeaxanthin => Antheraxanthin. Zeaxanthin + 2 Reduced ferredoxin + 2 H+ + Oxygen <=> Antheraxanthin + 2 Oxidized ferredoxin + H2O (R06946, EC 1.14.15.21). Catalysed by zeaxanthin epoxidase: 136490653, 136490664, 136490665, 136495372.
Step 4: Antheraxanthin => Violaxanthin. Antheraxanthin + 2 Reduced ferredoxin + 2 H+ + Oxygen <=> Violaxanthin + 2 Oxidized ferredoxin + H2O (R06947, EC 1.14.15.21). Catalysed by zeaxanthin epoxidase: 136490653, 136490664, 136490665, 136495372.

Zeaxanthin biosynthesis, lycopene => beta-carotene => zeaxanthin (module M01045, complete in this genome)
Step 1: Lycopene <=> gamma-Carotene (R05341, EC 5.5.1.19). Catalysed by lycopene beta-cyclase: 136466763, 136475945.
Step 2: gamma-Carotene <=> beta-Carotene (R03824, EC 5.5.1.19). Catalysed by lycopene beta-cyclase: 136466763, 136475945.
Step 3: beta-Carotene => beta-Cryptoxanthin. beta-Carotene + 2 Reduced ferredoxin + H+ + Oxygen <=> beta-Cryptoxanthin + 2 Oxidized ferredoxin + H2O (R07558, EC 1.14.15.24, 1.14.-.-). Catalysed by beta-carotene 3-hydroxylase: 136493514, 136509058, 136540749; beta-ring hydroxylase: 136464776, 136468028.
Step 4: beta-Cryptoxanthin => Zeaxanthin. beta-Cryptoxanthin + 2 Reduced ferredoxin + H+ + Oxygen <=> Zeaxanthin + 2 Oxidized ferredoxin + H2O (R07559, EC 1.14.15.24, 1.14.-.-). Catalysed by beta-carotene 3-hydroxylase: 136493514, 136509058, 136540749; beta-ring hydroxylase: 136464776, 136468028.

Further reactions
  Canthaxanthin => Phoenicoxanthin. Canthaxanthin + 2 Reduced ferredoxin + H+ + Oxygen <=> Phoenicoxanthin + 2 Oxidized ferredoxin + H2O (R07568, EC 1.14.15.24). Catalysed by beta-carotene 3-hydroxylase: 136493514, 136509058, 136540749.
  Phoenicoxanthin => Astaxanthin. Phoenicoxanthin + 2 Reduced ferredoxin + H+ + Oxygen <=> Astaxanthin + 2 Oxidized ferredoxin + H2O (R07572, EC 1.14.15.24). Catalysed by beta-carotene 3-hydroxylase: 136493514, 136509058, 136540749.
  Prephytoene diphosphate => 15-cis-Phytoene. Prephytoene diphosphate <=> all-trans-Phytoene + Diphosphate (R07270, EC 2.5.1.32). Catalysed by 15-cis-phytoene synthase: 136502712, 136528006, 136529567, 136535071, 136542249, 136542250.
  15-cis-Phytoene => all-trans-Phytofluene. all-trans-Phytoene + Acceptor <=> all-trans-Phytofluene + Reduced acceptor (R04786, EC 1.3.5.5). Catalysed by 15-cis-phytoene desaturase: 136468381, 136491676.
  all-trans-Neurosporene <=> beta-Zeacarotene (R04801, EC 5.5.1.19). Catalysed by lycopene beta-cyclase: 136466763, 136475945.
  beta-Zeacarotene <=> 7,8-Dihydro-beta-carotene (R07856, EC 5.5.1.19). Catalysed by lycopene beta-cyclase: 136466763, 136475945.
  Abscisate => 8'-Hydroxyabscisate. Abscisate + [Reduced NADPH---hemoprotein reductase] + Oxygen <=> 8'-Hydroxyabscisate + [Oxidized NADPH---hemoprotein reductase] + H2O (R07202, EC 1.14.14.137). Catalysed by (+)-abscisic acid 8'-hydroxylase: 136467536, 136467551, 136473186, 136500395, 136546360, 136551914.
  delta-Carotene <=> epsilon-Carotene (R07840, EC 5.5.1.18). Catalysed by lycopene epsilon-cyclase: 136450070, 136456162, 136456164.
  alpha-Carotene => alpha-Cryptoxanthin. alpha-Carotene + [Reduced NADPH---hemoprotein reductase] + Oxygen <=> alpha-Cryptoxanthin + [Oxidized NADPH---hemoprotein reductase] + H2O (R07850, EC 1.14.14.158). Catalysed by carotenoid epsilon hydroxylase: 136488902, 136539411, 136541331.
  alpha-Cryptoxanthin => Lutein. alpha-Cryptoxanthin + 2 Reduced ferredoxin + H+ + Oxygen <=> Lutein + 2 Oxidized ferredoxin + H2O (R07851, EC 1.14.15.24). Catalysed by beta-carotene 3-hydroxylase: 136493514, 136509058, 136540749.
  beta-Carotene <=> 9-cis-beta-Carotene (R10282, EC 5.2.1.14). Catalysed by beta-carotene isomerase: 136484045, 136485292.
  9-cis-beta-Carotene => 9-cis-10'-Apo-beta-carotenal. 9-cis-beta-Carotene + Oxygen <=> 9-cis-10'-Apo-beta-carotenal + beta-Ionone (R10557, EC 1.13.11.68). Catalysed by 9-cis-beta-carotene 9',10'-cleaving dioxygenase: 136494337, 136494741, 136497907.
  9-cis-10'-Apo-beta-carotenal => Carlactone. 9-cis-10'-Apo-beta-carotenal + 2 Oxygen <=> Carlactone + (2E,4E,6E)-7-Hydroxy-4-methylhepta-2,4,6-trienal (R10558, EC 1.13.11.69). Catalysed by carlactone synthase / all-trans-10'-apo-beta-carotenal 13,14-cleaving dioxygenase: 136452961, 136453219, 136460995, 136480067, 136547262.
  Echinenone => 3'-Hydroxyechinenone. Echinenone + 2 Reduced ferredoxin + H+ + Oxygen <=> 3'-Hydroxyechinenone + 2 Oxidized ferredoxin + H2O (R07561, EC 1.14.15.24). Catalysed by beta-carotene 3-hydroxylase: 136493514, 136509058, 136540749.
  3'-Hydroxyechinenone => Adonixanthin. 3'-Hydroxyechinenone + 2 Reduced ferredoxin + H+ + Oxygen <=> Adonixanthin + 2 Oxidized ferredoxin + H2O (R07569, EC 1.14.15.24). Catalysed by beta-carotene 3-hydroxylase: 136493514, 136509058, 136540749.
  Echinenone => 3-Hydroxyechinenone. Echinenone + 2 Reduced ferredoxin + H+ + Oxygen <=> 3-Hydroxyechinenone + 2 Oxidized ferredoxin + H2O (R07562, EC 1.14.15.24). Catalysed by beta-carotene 3-hydroxylase: 136493514, 136509058, 136540749.
  3-Hydroxyechinenone => Adonixanthin. 3-Hydroxyechinenone + 2 Reduced ferredoxin + H+ + Oxygen <=> Adonixanthin + 2 Oxidized ferredoxin + H2O (R07570, EC 1.14.15.24). Catalysed by beta-carotene 3-hydroxylase: 136493514, 136509058, 136540749.
  5-Deoxystrigol <=> Sorgomol (R13559). Catalysed by sorgomol synthase: 136546848.

Modules complete in this genome
  Abscisic acid biosynthesis, plants, 9'-cis-neoxanthin/9-cis-violaxanthin => abscisic acid (M00372)
  Lycopene biosynthesis, geranylgeranyl-PP => lycopene (M00097)
  Lutein biosynthesis, plants, lycopene => lutein (M01040)
  Xanthophyll cycle (M01046)
  Zeaxanthin biosynthesis, lycopene => beta-carotene => zeaxanthin (M01045)
